A KEGG organism pathway
Organism: Empedobacter haloabium (Prokaryotes > Bacteria > Betaproteobacteria > unclassified Telluria group)
Genes are placed on KEGG's reference pathway by orthology. The organism may not use every step.

Reaction sequence 1 (genes listed for only part of it)
Step 1: D-Glyceraldehyde 3-phosphate + Pyruvate <=> 1-Deoxy-D-xylulose 5-phosphate. Pyruvate + D-Glyceraldehyde 3-phosphate <=> 1-Deoxy-D-xylulose 5-phosphate + CO2 (R05636, EC 2.2.1.7). Catalysed by 1-deoxy-D-xylulose-5-phosphate synthase: dxs (E7V67_003710).
Step 2: 1-Deoxy-D-xylulose 5-phosphate => 2-C-Methyl-D-erythritol 4-phosphate. 2-C-Methyl-D-erythritol 4-phosphate + NADP+ <=> 1-Deoxy-D-xylulose 5-phosphate + NADPH + H+ (R05688, EC 1.1.1.267). Catalysed by 1-deoxy-D-xylulose-5-phosphate reductoisomerase: ispC (E7V67_015400).
Step 3: 2-C-Methyl-D-erythritol 4-phosphate => 4-(Cytidine 5'-diphospho)-2-C-methyl-D-erythritol. 2-C-Methyl-D-erythritol 4-phosphate + CTP <=> 4-(Cytidine 5'-diphospho)-2-C-methyl-D-erythritol + Diphosphate (R05633, EC 2.7.7.60). Catalysed by 2-C-methyl-D-erythritol 4-phosphate cytidylyltransferase: ispD (E7V67_018220).
Step 4: 4-(Cytidine 5'-diphospho)-2-C-methyl-D-erythritol => 2-Phospho-4-(cytidine 5'-diphospho)-2-C-methyl-D-erythritol. 4-(Cytidine 5'-diphospho)-2-C-methyl-D-erythritol + ATP <=> 2-Phospho-4-(cytidine 5'-diphospho)-2-C-methyl-D-erythritol + ADP (R05634, EC 2.7.1.148). Catalysed by 4-diphosphocytidyl-2-C-methyl-D-erythritol kinase: ispE (E7V67_024145).
Step 5: 2-Phospho-4-(cytidine 5'-diphospho)-2-C-methyl-D-erythritol => 2-C-Methyl-D-erythritol 2,4-cyclodiphosphate. 2-Phospho-4-(cytidine 5'-diphospho)-2-C-methyl-D-erythritol <=> 2-C-Methyl-D-erythritol 2,4-cyclodiphosphate + CMP (R05637, EC 4.6.1.12). Catalysed by 2-C-methyl-D-erythritol 2,4-cyclodiphosphate synthase: ispF (E7V67_018215).
Step 6: 2-C-Methyl-D-erythritol 2,4-cyclodiphosphate => 1-Hydroxy-2-methyl-2-butenyl 4-diphosphate. 2-C-Methyl-D-erythritol 2,4-cyclodiphosphate + 2 Reduced ferredoxin <=> 1-Hydroxy-2-methyl-2-butenyl 4-diphosphate + H2O + 2 Oxidized ferredoxin (R08689, EC 1.17.7.1). Catalysed by (E)-4-hydroxy-3-methylbut-2-enyl-diphosphate synthase: ispG (E7V67_018925). Alternatively: 1-Hydroxy-2-methyl-2-butenyl 4-diphosphate + H2O + Oxidized flavodoxin <=> 2-C-Methyl-D-erythritol 2,4-cyclodiphosphate + Reduced flavodoxin (R10859, EC 1.17.7.3). Catalysed by (E)-4-hydroxy-3-methylbut-2-enyl-diphosphate synthase: ispG.
Step 7: 1-Hydroxy-2-methyl-2-butenyl 4-diphosphate => Isopentenyl diphosphate. 1-Hydroxy-2-methyl-2-butenyl 4-diphosphate + 2 Reduced ferredoxin + 2 H+ <=> Isopentenyl diphosphate + 2 Oxidized ferredoxin + H2O (R05884, EC 1.17.7.4). Catalysed by 4-hydroxy-3-methylbut-2-en-1-yl diphosphate reductase: ispH (E7V67_021025).
Step 8: Isopentenyl diphosphate <=> Dimethylallyl diphosphate. Reaction R01123. No gene is listed for this step.

Reaction sequence 2 (genes listed for only part of it)
Step 1: Dimethylallyl diphosphate + Isopentenyl diphosphate => Geranyl diphosphate. Dimethylallyl diphosphate + Isopentenyl diphosphate <=> Diphosphate + Geranyl diphosphate (R01658, EC 2.5.1.1). Catalysed by farnesyl diphosphate synthase: E7V67_003705, E7V67_025165.
Step 2: Geranyl diphosphate + Isopentenyl diphosphate => trans,trans-Farnesyl diphosphate. Geranyl diphosphate + Isopentenyl diphosphate <=> Diphosphate + trans,trans-Farnesyl diphosphate (R02003, EC 2.5.1.10). Catalysed by farnesyl diphosphate synthase: E7V67_003705, E7V67_025165.
Step 3: trans,trans-Farnesyl diphosphate + Isopentenyl diphosphate => Geranylgeranyl diphosphate. Reaction R02061. No gene is listed for this step.

Further reactions
- Acetyl-CoA <=> Acetoacetyl-CoA. 2 Acetyl-CoA <=> CoA + Acetoacetyl-CoA (R00238, EC 2.3.1.16, 2.3.1.9). Catalysed by acetyl-CoA C-acetyltransferase: E7V67_023905, E7V67_026450, E7V67_027900, E7V67_012890, E7V67_022325.
- trans-Anhydromevalonate 5-phosphate => Isopentenyl phosphate. trans-Anhydromevalonate 5-phosphate <=> Isopentenyl phosphate + CO2 (R12895, EC 4.1.1.126). Catalysed by flavin prenyltransferase: E7V67_026415.
- 1-Hydroxy-2-methyl-2-butenyl 4-diphosphate => Dimethylallyl diphosphate. Dimethylallyl diphosphate + 2 Oxidized ferredoxin + H2O <=> 1-Hydroxy-2-methyl-2-butenyl 4-diphosphate + 2 Reduced ferredoxin + 2 H+ (R08210, EC 1.17.7.4). Catalysed by 4-hydroxy-3-methylbut-2-en-1-yl diphosphate reductase: ispH.
- trans,trans-Farnesyl diphosphate => di-trans,poly-cis-Undecaprenyl diphosphate. trans,trans-Farnesyl diphosphate + 8 Isopentenyl diphosphate <=> di-trans,poly-cis-Undecaprenyl diphosphate + 8 Diphosphate (R06447, EC 2.5.1.31). Catalysed by undecaprenyl diphosphate synthase: uppS (E7V67_015410).
- trans,trans-Farnesyl diphosphate => all-trans-Octaprenyl diphosphate. trans,trans-Farnesyl diphosphate + 5 Isopentenyl diphosphate <=> all-trans-Octaprenyl diphosphate + 5 Diphosphate (R09248, EC 2.5.1.90). Catalysed by octaprenyl-diphosphate synthase: ispB (E7V67_004945).
- S-Farnesyl protein => Protein C-terminal S-farnesyl-L-cysteine. S-Farnesyl protein + H2O <=> Protein C-terminal S-farnesyl-L-cysteine + Peptide (R09845, EC 3.4.24.84). Catalysed by STE24 endopeptidase: E7V67_007390.

Name of this pathway: Terpenoid backbone biosynthesis - Empedobacter haloabium
KEGG pathway ehb00900
Class: Metabolism > Metabolism of terpenoids and polyketides

Terpenoids, also known as isoprenoids, are a large class of natural products consisting of isoprene (C5) units. There are two biosynthetic pathways, the mevalonate pathway and the non-mevalonate pathway or the MEP/DOXP pathway, for the terpenoid building blocks: isopentenyl diphosphate (IPP) and dimethylallyl diphosphate (DMAPP). The action of prenyltransferases then generates higher-order building blocks: geranyl diphosphate (GPP), farsenyl diphosphate (FPP), and geranylgeranyl diphosphate (GGPP), which are the precursors of monoterpenoids (C10), sesquiterpenoids (C15), and diterpenoids (C20), respectively. Condensation of these building blocks gives rise to the precursors of sterols (C30) and carotenoids (C40). The MEP/DOXP pathway is absent in higher animals and fungi, but in green plants the MEP/DOXP and mevalonate pathways co-exist in separate cellular compartments. The MEP/DOXP pathway, operating in the plastids, is responsible for the formation of essential oil monoterpenes and linalyl acetate, some sesquiterpenes, diterpenes, and carotenoids and phytol. The mevalonate pathway, operating in the cytosol, gives rise to triterpenes, sterols, and most sesquiterpenes.
